Organism: Ornithinimicrobium ciconiae. Proteins placed by automatic annotation (unreviewed entries).

Sub-pathway: acetyl-CoA from acetate
Step 1 of 2: acetate kinase (EC 2.7.2.1). Genes: ackA (FNH13_10005, A0A516GFP2)
  acetate + ATP = acetyl phosphate + ADP [RHEA:11352]
Step 2 of 2: phosphate acetyltransferase (EC 2.3.1.8). Genes: FNH13_10010 (A0A516GAR8)
  acetyl-CoA + phosphate = acetyl phosphate + CoA [RHEA:19521]

Pathway: acetyl-CoA biosynthesis (metabolic intermediate biosynthesis) in Ornithinimicrobium ciconiae.
